L-valine degradation in Corynebacterium comes

Class: Amino-acid degradation. Proteins placed by automatic annotation (unreviewed entries).

Member: 3-hydroxyisobutyrate dehydrogenase (EC 1.1.1.31). Genes: mmsB (CETAM_13020, A0A6B8VRY6)
  3-hydroxy-2-methylpropanoate + NAD(+) = 2-methyl-3-oxopropanoate + NADH + H(+) [RHEA:17681]
